One subsystem of EMBL GEMs Algiphilus aromaticivorans DG1253, a genome-scale metabolic model of Algiphilus aromaticivorans DG1253: 3 reactions and 6 genes.
The model file names no subsystems; reactions are grouped by the subsystem or pathway that their identifiers have in BiGG, VMH, KEGG or MetaCyc, so a group may be only a fragment of its pathway.

- Crotonoyl-CoA + H+ + NADH -> Butanoyl-CoA + NAD+ in the cytosol. Acyl-CoA dehydrogenase (butanoyl-CoA) (EC 1.3.99.2), encoded by WP_043765518.1 or WP_043765616.1 or WP_043768783.1.
- H+ + Trans-Hex-2-enoyl-CoA + NADH -> Hexanoyl-CoA (n-C6:0CoA) + NAD+ in the cytosol. Acyl-CoA dehydrogenase (hexanoyl-CoA) (EC 1.3.1.44), encoded by WP_043765518.1 or WP_043768783.1 or WP_052368313.1.
- ATP + CoA + Tetradecanoate (n-C14:0) -> AMP + Diphosphate + Tetradecanoyl-CoA (n-C14:0CoA) in the cytosol. Fatty acid  CoA ligase  tetradecanoate, encoded by WP_043765646.1 or WP_043765768.1.

Genes: WP_043765518.1, WP_043765616.1, WP_043768783.1, WP_052368313.1, WP_043765646.1, WP_043765768.1

Subsystem: Fatty Acid Degradation